Timm8a
Organism: Rattus norvegicus (translated from human by orthology)
Modification: phosphorylation
Evidence: text mining, prediction, high-throughput screens or automatic expansion of pathway diagrams; not curated as such by hand; the effect may be indirect
Protein name: Mitochondrial import inner membrane translocase subunit Tim8 A

Proteins and sites reported downstream:
- Tp53: Ser15 [REACH; PMID 11326311]